# Coenzyme metabolism > pyridoxalphosphate biosynthesis > salvage biosynthetic pathway > pyridoxal kinase (SNO1/SOS4)

Organism: Secale cereale
Source: MapMan bin assignment (PLAZA 5.0)

Genes assigned to this bin (1):
- GWHGASIY024608

Identifier: 7.7.2.1
Parent bin: Coenzyme metabolism > pyridoxalphosphate biosynthesis > salvage biosynthetic pathway
